Organism: Legionella massiliensis. Proteins placed by automatic annotation (unreviewed entries).

Sub-pathway: L-glutamate and succinate from L-arginine
Step 2 of 5: N-succinylarginine dihydrolase (EC 3.5.3.23). Genes: astB (BN59_03403, A0A078L1K2)
  N(2)-succinyl-L-arginine + 2 H2O + 2 H(+) = N(2)-succinyl-L-ornithine + 2 NH4(+) + CO2 [RHEA:19533]
Step 4 of 5: succinylglutamate-semialdehyde dehydrogenase (EC 1.2.1.71). Genes: astD (BN59_03404, A0A078L1G7)
  N-succinyl-L-glutamate 5-semialdehyde + NAD(+) + H2O = N-succinyl-L-glutamate + NADH + 2 H(+) [RHEA:10812]

Pathway: L-arginine degradation via AST pathway (amino-acid degradation) in Legionella massiliensis.
